16bestgem Scytosiphon promiscuus MALE: pyrimidine ribonucleosides salvage I
Organism: Scytosiphon promiscuus
3 reactions and 14 genes.

1. Cytidine aminohydrolase (CYTIDEAM2-RXN)
   H+ + H2O + cytidine -> uridine + ammonium  (cytosol)
   Genes: (S_promiscuus_M_contig19_4521_1) or (S_promiscuus_M_contig5_14803_1) or (S_promiscuus_M_contig38_11588_1)

2. uridine kinase (URIDINEKIN-RXN)
   uridine + ATP -> H+ + UMP + ADP  (cytosol)
   Genes: (S_promiscuus_M_contig10_860_1) or (S_promiscuus_M_contig6_16573_1) or (S_promiscuus_M_contig13_2265_1) or (S_promiscuus_M_contig4_12542_1) or (S_promiscuus_M_contig23_6753_1) or (S_promiscuus_M_contig3_9276_1) or (S_promiscuus_M_contig4_12303_1) or (S_promiscuus_M_contig21_6147_1) or (S_promiscuus_M_contig3_9276_1 and S_promiscuus_M_contig51_15245_1) or (S_promiscuus_M_contig8_18138_1) or (S_promiscuus_M_contig15_3256_1)

3. uridine kinase (CYTIKIN-RXN)
   cytidine + ATP -> CMP + ADP + H+  (cytosol)
   Genes: (S_promiscuus_M_contig10_860_1) or (S_promiscuus_M_contig6_16573_1) or (S_promiscuus_M_contig8_18138_1) or (S_promiscuus_M_contig3_9276_1) or (S_promiscuus_M_contig21_6147_1) or (S_promiscuus_M_contig23_6753_1) or (S_promiscuus_M_contig4_12303_1) or (S_promiscuus_M_contig13_2265_1) or (S_promiscuus_M_contig3_9276_1 and S_promiscuus_M_contig51_15245_1) or (S_promiscuus_M_contig4_12542_1) or (S_promiscuus_M_contig15_3256_1)

Genes: S_promiscuus_M_contig19_4521_1, S_promiscuus_M_contig5_14803_1, S_promiscuus_M_contig38_11588_1, S_promiscuus_M_contig10_860_1, S_promiscuus_M_contig6_16573_1, S_promiscuus_M_contig8_18138_1, S_promiscuus_M_contig3_9276_1, S_promiscuus_M_contig21_6147_1, S_promiscuus_M_contig23_6753_1, S_promiscuus_M_contig4_12303_1, S_promiscuus_M_contig13_2265_1, S_promiscuus_M_contig51_15245_1, S_promiscuus_M_contig4_12542_1, S_promiscuus_M_contig15_3256_1